Wybutosine-tRNA(Phe) biosynthesis in Moschus moschiferus

Class: tRNA modification. Proteins placed by automatic annotation (unreviewed entries).

Member: tRNA 4-demethylwyosine synthase (AdoMet-dependent) (EC 4.1.3.44). Genes: ENSMMSG00000003317.1 (A0A8C6CNY3)
  N(1)-methylguanosine(37) in tRNA(Phe) + pyruvate + S-adenosyl-L-methionine = 4-demethylwyosine(37) in tRNA(Phe) + 5'-deoxyadenosine + L-methionine + CO2 + H2O [RHEA:36347]
Member: tRNA(Phe) 7-[(3-amino-3-carboxypropyl)-4-demethylwyosine(37)-N(4)]-methyltransferase (EC 2.1.1.282). Genes: TYW3 (A0A8C6DHW4)
  4-demethyl-7-[(3S)-3-amino-3-carboxypropyl]wyosine(37) in tRNA(Phe) + S-adenosyl-L-methionine = 7-[(3S)-3-amino-3-carboxypropyl]wyosine(37) in tRNA(Phe) + S-adenosyl-L-homocysteine + H(+) [RHEA:36635]
